Organism: Marilutibacter penaei. Proteins placed by automatic annotation (unreviewed entries).

Sub-pathway: L-leucine from 3-methyl-2-oxobutanoate
Step 1 of 4: 2-isopropylmalate synthase (EC 2.3.3.13). Genes: leuA (H4F99_00215, A0A7W3U0Z0)
  3-methyl-2-oxobutanoate + acetyl-CoA + H2O = (2S)-2-isopropylmalate + CoA + H(+) [RHEA:21524]
Step 2 of 4: 3-isopropylmalate dehydratase (EC 4.2.1.33). Genes: leuD (H4F99_00225, A0A7W3U0W8), leuC (H4F99_00220, A0A7W3U1I3)
  (2R,3S)-3-isopropylmalate = (2S)-2-isopropylmalate [RHEA:32287]
Step 3 of 4: 3-isopropylmalate dehydrogenase (EC 1.1.1.85). Genes: leuB (H4F99_00230, A0A7W3U0Z1)
  (2R,3S)-3-isopropylmalate + NAD(+) = 4-methyl-2-oxopentanoate + CO2 + NADH [RHEA:32271]

Pathway: L-leucine biosynthesis (amino-acid biosynthesis) in Marilutibacter penaei.
